Organism: Beta vulgaris
Source: MapMan bin assignment (PLAZA 5.0)

Genes assigned to this bin (4):
EL10Ac8g18504, EL10Ac3g06559, EL10Ac4g08910, EL10Ac9g22004

MapMan bin: Vesicle trafficking > post-Golgi trafficking > vesicle tethering > RAB5-RAB7-dependent pathway > small GTPase (RAB5)
Identifier: 22.3.4.5.1
Parent bin: Vesicle trafficking > post-Golgi trafficking > vesicle tethering > RAB5-RAB7-dependent pathway
